Organism: Lolium perenne
Source: MapMan bin assignment (PLAZA 5.0)

Genes assigned to this bin (14):
V3.Lp_chr2_0G23534, V3.Lp_chr2_0G23526, V3.Lp_chr2_0G23514, V3.Lp_chr2_0G15438, V3.Lp_chr2_0G22944, V3.Lp_chr3_0G25514, V3.Lp_chr3_0G25508, V3.Lp_scaffold_633G110, V3.Lp_chr6_0G2990, V3.Lp_chr6_0G10722, V3.Lp_chr2_0G15446, V3.Lp_chr4_0G5904, V3.Lp_chr6_0G2998, V3.Lp_chr4_0G26006

MapMan bin: Carbohydrate metabolism > sucrose metabolism > degradation > invertase activities > acid beta-fructofuranosidase (CWIN)
Identifier: 3.1.4.1.1
Parent bin: Carbohydrate metabolism > sucrose metabolism > degradation > invertase activities
